Carbohydrate-active enzymes of one genome, by CAZy family (locus or protein name [GenBank protein]).
Glycoside Hydrolases (GH) in 4 proteins; GlycosylTransferases (GT) in 19 proteins

GH13 (1): KTGMC2_P1947 [BEU42406.1]
GH57 (2): KTGMC2_P1949 [BEU42408.1]; KTGMC2_P1946 [BEU42405.1]
GH77 (1): KTGMC2_P1945 [BEU42404.1]
GT2 (10): KTGMC2_P0238 [BEU40697.1]; KTGMC2_P1274 [BEU41733.1]; KTGMC2_P1686 [BEU42145.1]; KTGMC2_P0059 [BEU40518.1]; KTGMC2_P0250 [BEU40709.1]; KTGMC2_P0503 [BEU40962.1]; KTGMC2_P1645 [BEU42104.1]; KTGMC2_P0936 [BEU41395.1]; KTGMC2_P1611 [BEU42070.1]; KTGMC2_P0221 [BEU40680.1]
GT2+GT2 (1): KTGMC2_P0242 [BEU40701.1]
GT4 (5): KTGMC2_P1948 [BEU42407.1]; KTGMC2_P0231 [BEU40690.1]; KTGMC2_P0232 [BEU40691.1]; KTGMC2_P1275 [BEU41734.1]; KTGMC2_P1612 [BEU42071.1]
GT35 (1): KTGMC2_P1944 [BEU42403.1]
GT66 (2): KTGMC2_P0233 (fragment) [BEU40692.1]; KTGMC2_P1644 [BEU42103.1]

Together, these records describe Methanocalculus sp. MC2.